Ribosome 50S subunit in Chromohalobacter salexigens DSM 3043

Genome GCF_000055785.1 (Gammaproteobacteria); 33 of 33 orthologous groups present.

- RplA, Ribosomal protein L1 (COG0081): CSAL_RS02105 (WP_011505719.1, 230 aa)
- RplB, Ribosomal protein L2 (COG0090): CSAL_RS02170 (WP_011505732.1, 275 aa)
- RplC, Ribosomal protein L3 (COG0087): CSAL_RS02155 (WP_011505729.1, 212 aa)
- RplD, Ribosomal protein L4 (COG0088): CSAL_RS02160 (WP_011505730.1, 202 aa)
- RplE, Ribosomal protein L5 (COG0094): CSAL_RS02215 (WP_011505741.1, 179 aa)
- RplF, Ribosomal protein L6P/L9E (COG0097): CSAL_RS02230 (WP_011505744.1, 176 aa)
- RplI, Ribosomal protein L9 (COG0359): CSAL_RS04585 (WP_011506194.1, 148 aa)
- RplJ, Ribosomal protein L10 (COG0244): CSAL_RS02110 (WP_011505720.1, 167 aa)
- RplK, Ribosomal protein L11 (COG0080): CSAL_RS02100 (WP_011505718.1, 143 aa)
- RplL, Ribosomal protein L7/L12 (COG0222): CSAL_RS02115 (WP_011505721.1, 124 aa)
- RplM, Ribosomal protein L13 (COG0102): CSAL_RS11240 (WP_011507504.1, 142 aa)
- RplN, Ribosomal protein L14 (COG0093): CSAL_RS02205 (WP_011505739.1, 123 aa)
- RplO, Ribosomal protein L15 (COG0200): CSAL_RS02250 (WP_011505748.1, 144 aa)
- RplP, Ribosomal protein L16/L10AE (COG0197): CSAL_RS02190 (WP_011505736.1, 137 aa)
- RplQ, Ribosomal protein L17 (COG0203): CSAL_RS02280 (WP_011505755.1, 127 aa)
- RplR, Ribosomal protein L18 (COG0256): CSAL_RS02235 (WP_011505745.1, 116 aa)
- RplS, Ribosomal protein L19 (COG0335): CSAL_RS15230 (WP_011508303.1, 119 aa)
- RplT, Ribosomal protein L20 (COG0292): CSAL_RS09135 (WP_011507100.1, 117 aa)
- RplU, Ribosomal protein L21 (COG0261): CSAL_RS02425 (WP_011505782.1, 103 aa)
- RplV, Ribosomal protein L22 (COG0091): CSAL_RS02180 (WP_011505734.1, 110 aa)
- RplW, Ribosomal protein L23 (COG0089): CSAL_RS02165 (WP_011505731.1, 98 aa)
- RplX, Ribosomal protein L24 (COG0198): CSAL_RS02210 (WP_011505740.1, 105 aa)
- RplY, Ribosomal protein L25 (general stress protein Ctc) (COG1825): CSAL_RS07755 (WP_011506822.1, 215 aa)
- RpmA, Ribosomal protein L27 (COG0211): CSAL_RS02430 (WP_011505783.1, 85 aa)
- RpmB, Ribosomal protein L28 (COG0227): CSAL_RS15015 (WP_011508262.1, 78 aa)
- RpmC, Ribosomal protein L29 (COG0255): CSAL_RS02195 (WP_011505737.1, 63 aa)
- RpmD, Ribosomal protein L30/L7E (COG1841): CSAL_RS02245 (WP_011505747.1, 61 aa)
- RpmE, Ribosomal protein L31 (COG0254): CSAL_RS03115 (WP_011505912.1, 71 aa)
- RpmF, Ribosomal protein L32 (COG0333): CSAL_RS08140 (WP_011506897.1, 56 aa)
- RpmG, Ribosomal protein L33 (COG0267): CSAL_RS15010 (WP_011508261.1, 51 aa)
- RpmH, Ribosomal protein L34 (COG0230): CSAL_RS16805 (WP_011508608.1, 44 aa)
- RpmI, Ribosomal protein L35 (COG0291): CSAL_RS09130 (WP_011507099.1, 64 aa)
- RpmJ, Ribosomal protein L36 (COG0257): CSAL_RS17100 (WP_072824384.1, 37 aa)
